Dimethylallyl diphosphate biosynthesis in Oceanibacterium hippocampi

Class: Isoprenoid biosynthesis. Proteins placed by automatic annotation (unreviewed entries).

Sub-pathway: dimethylallyl diphosphate from (2E)-4-hydroxy-3-methylbutenyl diphosphate
Step 1 of 1: 4-hydroxy-3-methylbut-2-enyl diphosphate reductase (EC 1.17.7.4). Genes: ispH (OCH7691_01291, A0A1Y5S6N6)
  dimethylallyl diphosphate + 2 oxidized [2Fe-2S]-[ferredoxin] + H2O = (2E)-4-hydroxy-3-methylbut-2-enyl diphosphate + 2 reduced [2Fe-2S]-[ferredoxin] + 2 H(+) [RHEA:24825]
  isopentenyl diphosphate + 2 oxidized [2Fe-2S]-[ferredoxin] + H2O = (2E)-4-hydroxy-3-methylbut-2-enyl diphosphate + 2 reduced [2Fe-2S]-[ferredoxin] + 2 H(+) [RHEA:24488]
